One subsystem of KBase model GCF_000024165.1, a genome-scale metabolic model of Candidatus Accumulibacter phosphatis: 31 reactions and 30 genes.
The model file names no subsystems; reactions are grouped by the subsystem or pathway that their identifiers have in BiGG, VMH, KEGG or MetaCyc, so a group may be only a fragment of its pathway.

1. ATP:CMP phosphotransferase, EC 2.7.4.14, 2.7.4.25
   ATP + CMP + H+ <-> ADP + CDP  (cytosol)
   Genes: CAP2UW1_RS14445
   KEGG R00512

2. ATP:CDP phosphotransferase, EC 2.7.4.6
   ATP + CDP <-> ADP + CTP  (cytosol)
   Genes: CAP2UW1_RS10470
   KEGG R00570

3. UTP:ammonia ligase(ADP-forming), EC 6.3.4.2
   ATP + NH3 + UTP <-> ADP + Phosphate + CTP + 2 H+  (cytosol)
   Genes: CAP2UW1_RS16510
   KEGG R00571

4. CTP aminohydrolase, EC 3.5.4.13
   H2O + CTP + H+ -> NH3 + UTP  (cytosol)
   Genes: CAP2UW1_RS20010
   KEGG R00568

5. UTP:L-glutamine amido-ligase (ADP-forming), EC 6.3.4.2
   H2O + ATP + L-Glutamine + UTP -> ADP + Phosphate + L-Glutamate + CTP + 2 H+  (cytosol)
   Genes: CAP2UW1_RS16510
   KEGG R00573

6. 2'-Deoxyuridine 5'-triphosphate:oxydized-thioredoxin 2'-oxidoreductase, EC 1.17.4.2
   CTP + trdrd -> H2O + dCTP + trdox  (cytosol)
   KEGG R02022

7. ATP:dCDP phosphotransferase, EC 2.7.4.6
   ATP + dCDP <-> ADP + dCTP  (cytosol)
   Genes: CAP2UW1_RS10470
   KEGG R02326

8. dCTP aminohydrolase, EC 3.5.4.13
   H2O + H+ + dCTP -> NH3 + dUTP  (cytosol)
   Genes: CAP2UW1_RS20010
   KEGG R02325

9. ATP:dUDP phosphotransferase, EC 2.7.4.6
   ATP + dUDP <-> ADP + dUTP  (cytosol)
   Genes: CAP2UW1_RS10470
   KEGG R02331

10. dUTP nucleotidohydrolase, EC 3.6.1.19, 3.6.1.23
   H2O + dUTP -> PPi + 2 H+ + dUMP  (cytosol)
   Genes: CAP2UW1_RS12720
   KEGG R02100

11. 2'-Deoxyuridine 5'-monophosphate phosphohydrolase, EC 3.1.3.5
   H2O + dUMP -> Phosphate + Deoxyuridine  (cytosol)
   Genes: (CAP2UW1_RS09365 and CAP2UW1_RS09425) or CAP2UW1_RS06790
   KEGG R02102

12. 5,10-Methylenetetrahydrofolate:dUMP C-methyltransferase, EC 2.1.1.45
   5-10-Methylenetetrahydrofolate + dUMP -> dTMP + Dihydrofolate  (cytosol)
   Genes: CAP2UW1_RS02810
   KEGG R02101

13. Thymidylate 5'-phosphohydrolase, EC 3.1.3.35, 3.1.3.5
   H2O + dTMP -> Phosphate + Thymidine  (cytosol)
   Genes: CAP2UW1_RS09365 and CAP2UW1_RS09425
   KEGG R01569

14. thymidine:phosphate deoxy-alpha-D-ribosyltransferase, EC 2.4.2.2, 2.4.2.4
   Phosphate + Thymidine <-> Thymine + deoxyribose-1-phosphate  (cytosol)
   Genes: CAP2UW1_RS10135
   KEGG R01570

15. ATP:dTMP phosphotransferase, EC 2.7.4.12, 2.7.4.13, 2.7.4.9
   ATP + H+ + dTMP <-> ADP + dTDP  (cytosol)
   Genes: CAP2UW1_RS12325
   KEGG R02094

16. ATP:dTDP phosphotransferase, EC 2.7.4.6
   ATP + dTDP <-> ADP + TTP  (cytosol)
   Genes: CAP2UW1_RS10470
   KEGG R02093

17. NADPH:oxidized-thioredoxin oxidoreductase, EC 1.6.4.5, 1.8.1.9
   NADPH + H+ + trdox <-> NADP + trdrd  (cytosol)
   Genes: CAP2UW1_RS11460
   KEGG R02016

18. ATP:UDP phosphotransferase, EC 2.7.4.6
   ATP + UDP <-> ADP + UTP  (cytosol)
   Genes: CAP2UW1_RS10470
   KEGG R00156

19. ATP:dCMP phosphotransferase, EC 2.7.4.14, 2.7.4.25
   ATP + H+ + dCMP <-> ADP + dCDP  (cytosol)
   Genes: CAP2UW1_RS14445
   KEGG R01665

20. 2'-Deoxycytidine 5'-monophosphate phosphohydrolase, EC 3.1.3.-, 3.1.3.5
   H2O + dCMP -> Phosphate + Deoxycytidine  (cytosol)
   Genes: CAP2UW1_RS09365 and CAP2UW1_RS09425
   KEGG R01664

21. Orotidine-5'-phosphate:diphosphate phospho-alpha-D-ribosyl-transferase, EC 2.4.2.10
   PRPP + Orotate -> PPi + H+ + Orotidylic acid  (cytosol)
   Genes: CAP2UW1_RS03430
   KEGG R01870

22. orotidine-5'-phosphate carboxy-lyase (UMP-forming), EC 4.1.1.23
   H+ + Orotidylic acid -> CO2 + UMP  (cytosol)
   Genes: CAP2UW1_RS00025
   KEGG R00965

23. Uridine 5'-monophosphate phosphohydrolase, EC 3.1.3.5
   H2O + UMP -> Phosphate + Uridine  (cytosol)
   Genes: CAP2UW1_RS09365 and CAP2UW1_RS09425
   KEGG R00963

24. ATP:UMP phosphotransferase, EC 2.7.4.14, 2.7.4.22, 2.7.4.4
   ATP + H+ + UMP -> ADP + UDP  (cytosol)
   KEGG R00158

25. (S)-Dihydroorotate amidohydrolase, EC 3.5.2.3
   H2O + S-Dihydroorotate <-> H+ + N-Carbamoyl-L-aspartate  (cytosol)
   Genes: CAP2UW1_RS21165 and CAP2UW1_RS02920 and CAP2UW1_RS17830
   KEGG R01993

26. Cytidine-5'-monophosphate phosphohydrolase, EC 3.1.3.5, 3.1.3.91
   H2O + CMP -> Phosphate + Cytidine  (cytosol)
   Genes: CAP2UW1_RS09365 and CAP2UW1_RS09425
   KEGG R00511

27. ITP:cytidine 5'-phosphotransferase, EC 2.7.1.48
   ITP + Cytidine <-> CMP + H+ + IDP  (cytosol)
   Genes: CAP2UW1_RS14445
   KEGG R00962

28. uracil hydro-lyase (adding D-ribose 5-phosphate;pseudouridine-5'-phosphate-forming), EC 3.2.-.-, 4.2.1.70
   Uracil + ribose-5-phosphate -> H2O + Pseudouridine 5'-phosphate  (cytosol)
   Genes: (CAP2UW1_RS19270 and CAP2UW1_RS14760 and CAP2UW1_RS06120 and CAP2UW1_RS01095) or (CAP2UW1_RS11845 and CAP2UW1_RS07615 and CAP2UW1_RS00190 and CAP2UW1_RS19470 and CAP2UW1_RS14785)
   KEGG R01055

29. UMP:diphosphate phospho-alpha-D-ribosyltransferase, EC 2.4.2.9
   Uracil + PRPP -> PPi + H+ + UMP  (cytosol)
   Genes: CAP2UW1_RS17820
   KEGG R00966

30. hydrogen-carbonate:L-glutamine amido-ligase (ADP-forming, carbamate-phosphorylating), EC 6.3.5.5
   H2O + 2 ATP + L-Glutamine + H2CO3 -> 2 ADP + Phosphate + L-Glutamate + 2 H+ + Carbamoylphosphate  (cytosol)
   Genes: CAP2UW1_RS18570 and CAP2UW1_RS18575
   KEGG R00575

31. Carbamoyl-phosphate:L-aspartate carbamoyltransferase, EC 2.1.3.2
   L-Aspartate + Carbamoylphosphate -> Phosphate + H+ + N-Carbamoyl-L-aspartate  (cytosol)
   Genes: CAP2UW1_RS17825
   KEGG R01397

Subsystem: Pyrimidine metabolism